Cellular respiration > oxidative phosphorylation > NADH dehydrogenase complex > non-core modules > beta subcomplex > component NDUFB7
Musa acuminata, MapMan bin assignment (PLAZA 5.0)

Identifier: 2.4.1.4.2.5
Parent bin: Cellular respiration > oxidative phosphorylation > NADH dehydrogenase complex > non-core modules > beta subcomplex

Genes assigned to this bin (2):
- Ma02_g12880
- Ma04_g36160
